# Phenylalanine metabolism - Chromobacterium paludis
KEGG pathway chrm00360
Organism: Chromobacterium paludis (Prokaryotes > Bacteria > Betaproteobacteria > Chromobacterium)
Projected from a reference pathway through KEGG orthologs, so not all of it need apply to this organism.
Class: Metabolism > Amino acid metabolism

## Reactions
* (3S)-3-Hydroxyadipyl-CoA => 3-Oxoadipyl-CoA. (3S)-3-Hydroxyadipyl-CoA + NAD+ <=> 3-Oxoadipyl-CoA + NADH + H+ (R06941, EC 1.1.1.157). Catalysed by 3-hydroxybutyryl-CoA dehydrogenase: FYK34_08170.
* Phenylpyruvate <=> L-Phenylalanine. L-Phenylalanine + 2-Oxoglutarate <=> Phenylpyruvate + L-Glutamate (R00694, EC 2.6.1.57, 2.6.1.9). Catalysed by histidinol-phosphate aminotransferase: FYK34_15645, FYK34_17735; aromatic-amino-acid transaminase: FYK34_07275, FYK34_16925.
* D-Phenylalanine => Phenylpyruvate. D-Phenylalanine + H2O + Quinone <=> Phenylpyruvate + Ammonia + Hydroquinone (R01374, EC 1.4.5.1). Catalysed by D-amino-acid dehydrogenase: FYK34_04730, FYK34_12930.
* Phenylpyruvate => 2-Hydroxyphenylacetate. Phenylpyruvate + Oxygen <=> 2-Hydroxyphenylacetate + CO2 (R01372, EC 1.13.11.27). Catalysed by 4-hydroxyphenylpyruvate dioxygenase: hppD (FYK34_00515).
* L-Phenylalanine => N-Acetyl-L-phenylalanine. Acetyl-CoA + L-Phenylalanine <=> CoA + N-Acetyl-L-phenylalanine (R00693, EC 2.3.1.53). Catalysed by L-phenylalanine/L-methionine N-acetyltransferase: FYK34_12600, FYK34_12605, FYK34_12610.
* L-Phenylalanine => 2-Phenylacetamide. L-Phenylalanine + Oxygen <=> 2-Phenylacetamide + CO2 (R00698, EC 1.11.1.21). Catalysed by catalase-peroxidase: katG (FYK34_08555).
* L-Phenylalanine => L-Tyrosine. Tetrahydrobiopterin + L-Phenylalanine + Oxygen <=> Dihydrobiopterin + L-Tyrosine + H2O (R01795, EC 1.14.16.1). Catalysed by phenylalanine-4-hydroxylase: FYK34_10165.
